Valine, leucine and isoleucine degradation in uncultured Gardnerella sp.
Subsystem of 293424.8 (emmamglass/bacterialvaginosis_interactions), a genome-scale metabolic model of uncultured Gardnerella sp.. It holds 4 reactions and 4 genes.
The model file names no subsystems; reactions are grouped by the subsystem or pathway that their identifiers have in BiGG, VMH, KEGG or MetaCyc, so a group may be only a fragment of its pathway.
Identifiers like gvh:HMPREF9231_0304 are KEGG genes, often of other species, which seem to stand in for this genome's matching genes.

reaction | equation | compartment | EC | gene rule | PMID
rxn20619_c: Propionyl-Coa Carboxylase | H2CO3 + ATP + Propionyl-CoA => D-methylmalonyl-CoA + ADP + Phosphate + H+ | cytosol | 6.4.1.3 | gvh:HMPREF9231_0304 or gva:HMPREF0424_1199 | -
rxn38055_c: Valine Transaminase | 2-Oxoglutarate + L-Valine <=> L-Glutamate + 3-Methyl-2-oxobutanoate | cytosol | 2.6.1.42, 2.6.1.6 | bad:BAD_0743 or gvh:HMPREF9231_0841 | -
rxn38053_c: Isoleucine Transaminase | L-Isoleucine + 2-Oxoglutarate <=> 3MOP + L-Glutamate | cytosol | 2.6.1.42 | bad:BAD_0743 or gvh:HMPREF9231_0841 | -
rxn38054_c: BRANCHED-CHAINAMINOTRANSFERLEU-RXN | L-Leucine + 2-Oxoglutarate <=> 4MOP + L-Glutamate | cytosol | 2.6.1.42, 2.6.1.6, 2.6.1.67 | bad:BAD_0743 or gvh:HMPREF9231_0841 | -

Genes: gvh:HMPREF9231_0304, gva:HMPREF0424_1199, bad:BAD_0743, gvh:HMPREF9231_0841